A KEGG organism pathway
Organism: Nocardioides okcheonensis (Prokaryotes > Bacteria > Actinomycetota > Nocardioides)
Projected from a reference pathway through KEGG orthologs, so not all of it need apply to this organism.

## Reactions
Benzoyl phosphate => Benzoate. Benzoyl phosphate + H2O <=> Benzoate + Orthophosphate (R01421, EC 3.6.1.7). Catalysed by acylphosphatase: LN652_11055.
Crotonoyl-CoA => (S)-3-Hydroxybutanoyl-CoA. (S)-3-Hydroxybutanoyl-CoA <=> Crotonoyl-CoA + H2O (R03026, EC 4.2.1.17). Catalysed by enoyl-CoA hydratase: LN652_19410, LN652_20340.
Thiobenzamide => Thiobenzamide S-oxide. Thiobenzamide + Oxygen + NADPH + H+ <=> Thiobenzamide S-oxide + NADP+ + H2O (R07836, EC 1.14.13.-). Catalysed by monooxygenase: LN652_12230.
Thiobenzamide S-oxide => Thiobenzamide S,S-dioxide. Thiobenzamide S-oxide + NADPH + H+ + Oxygen <=> Thiobenzamide S,S-dioxide + NADP+ + H2O (R07837, EC 1.14.13.-). Catalysed by monooxygenase: LN652_12230.
Benzamide => Benzoate. Benzamide + H2O <=> Benzoate + Ammonia (R05590, EC 3.5.1.4). Catalysed by amidase: LN652_06245, LN652_16410, LN652_19265.

Name of this pathway: Aminobenzoate degradation - Nocardioides okcheonensis
KEGG pathway noq00627
Class: Metabolism > Xenobiotics biodegradation and metabolism
